SERPINA12
Organism: Homo sapiens
Evidence: text mining, prediction, high-throughput screens or automatic expansion of pathway diagrams; not curated as such by hand
Identifier: Q8IW75
Protein name: Serpin A12

Text-mined or predicted regulation:
- Transcription factors without a cited paper, each regulates transcription of SERPINA12: CEBPA, CTCF, EGR1, MITF, TFAP2C [PAZAR, DoRothEA confidence D]; HNF4A [JASPAR, PAZAR, DoRothEA confidence C]

Intercellular roles and location: ecm, ecm regulator, extracellular, intracellular, secreted